L-threonine biosynthesis in Psychrobacillus soli

Class: Amino-acid biosynthesis. Proteins placed by automatic annotation (unreviewed entries).

Sub-pathway: L-threonine from L-aspartate
Step 1 of 5: aspartate kinase (EC 2.7.2.4). Genes: FG383_09355 (A0A544TCW1), FG383_07710 (A0A544TFF4)
  L-aspartate + ATP = 4-phospho-L-aspartate + ADP [RHEA:23776]
Step 2 of 5: aspartate-semialdehyde dehydrogenase (EC 1.2.1.11). Genes: asd (FG383_12670, A0A544T622)
  L-aspartate 4-semialdehyde + phosphate + NADP(+) = 4-phospho-L-aspartate + NADPH + H(+) [RHEA:24284]
Step 3 of 5: homoserine dehydrogenase (EC 1.1.1.3). Genes: FG383_11650 (A0A544T9M2)
  L-homoserine + NADP(+) = L-aspartate 4-semialdehyde + NADPH + H(+) [RHEA:15761]
Step 4 of 5: homoserine kinase (EC 2.7.1.39). Genes: thrB (FG383_12635, A0A544T634)
  L-homoserine + ATP = O-phospho-L-homoserine + ADP + H(+) [RHEA:13985]
Step 5 of 5: threonine synthase (EC 4.2.3.1). Genes: FG383_12630 (A0A544T631)
  O-phospho-L-homoserine + H2O = L-threonine + phosphate [RHEA:10840]
